Heme O biosynthesis in Streptomyces antimycoticus

Class: Porphyrin-containing compound metabolism. Proteins placed by automatic annotation (unreviewed entries).

Sub-pathway: heme O from protoheme
Step 1 of 1: heme o synthase (EC 2.5.1.141). Genes: ctaB (SANT12839_028040, A0A4D4K1H2)
  heme b + (2E,6E)-farnesyl diphosphate + H2O = Fe(II)-heme o + diphosphate [RHEA:28070]
